DTTP biosynthesis in Romboutsia ilealis

Class: Pyrimidine metabolism. Proteins placed by automatic annotation (unreviewed entries).

Member: thymidylate synthase (FAD) (EC 2.1.1.148). Genes: thyX (CRIB_2465, A0A1V1I4B1)
  dUMP + (6R)-5,10-methylene-5,6,7,8-tetrahydrofolate + NADPH + H(+) = dTMP + (6S)-5,6,7,8-tetrahydrofolate + NADP(+) [RHEA:29043]
